KBase model GCF_001477625.1: Butanoate metabolism
Organism: Paucibacter sp. KCTC 42545
3 reactions and 11 genes.
The model file names no subsystems; reactions are grouped by the subsystem or pathway that their identifiers have in BiGG, VMH, KEGG or MetaCyc, so a group may be only a fragment of its pathway.

reaction | equation | compartment | EC | gene rule | PMID
rxn00038_c0: (R)-3-((R)-3-Hydroxybutanoyloxy)-butanoate hydroxybutanoylhydrolase | H2O + (R)-3-((R)-3-Hydroxybutanoyloxy)butanoate <-> H+ + 2 (R)-3-Hydroxybutanoate | cytosol | 3.1.1.22 | AT984_RS01170 | -
rxn02527_c0: rxn02527 | NADH + H+ + Butanal <-> NAD + n-Butanol | cytosol | 1.1.1.- | AT984_RS22020 | -
rxn00988_c0: Acetoacetate:CoA ligase (AMP-forming) | ATP + CoA + Acetoacetate -> PPi + AMP + H+ + Acetoacetyl-CoA | cytosol | 6.2.1.16 | AT984_RS14380 and AT984_RS01130 and AT984_RS17090 and AT984_RS00025 and AT984_RS08720 and AT984_RS17945 and AT984_RS20225 and AT984_RS13980 and AT984_RS11025 | -